CTP biosynthesis via de novo pathway in Brachyspira intermedia PWS/A

Class: Pyrimidine metabolism. Proteins placed by automatic annotation (unreviewed entries).

Sub-pathway: UDP from UMP (UMPK route)
Step 1 of 1: UMP kinase (EC 2.7.4.22). Genes: pryH (Bint_1710, G0EJ54)
  UMP + ATP = UDP + ADP [RHEA:24400]

Sub-pathway: CTP from UDP
Step 2 of 2: CTP synthase (glutamine hydrolyzing) (EC 6.3.4.2). Genes: pyrG (Bint_0960, G0ELT5)
  UTP + L-glutamine + ATP + H2O = CTP + L-glutamate + ADP + phosphate + 2 H(+) [RHEA:26426]
  UTP + NH4(+) + ATP = CTP + ADP + phosphate + 2 H(+) [RHEA:16597]
  L-glutamine + H2O = L-glutamate + NH4(+) [RHEA:15889]
